D-glucarate degradation in Kribbella shirazensis

Class: Carbohydrate acid metabolism. Proteins placed by automatic annotation (unreviewed entries).

Sub-pathway: 2,5-dioxopentanoate from D-glucarate
Step 2 of 2: 5-dehydro-4-deoxyglucarate dehydratase (EC 4.2.1.41). Genes: BJY22_003518 (A0A7X6A137)
  5-dehydro-4-deoxy-D-glucarate + H(+) = 2,5-dioxopentanoate + CO2 + H2O [RHEA:24608]
